Ether lipid biosynthesis in Melipona quadrifasciata

Class: Glycerolipid metabolism. Proteins placed by automatic annotation (unreviewed entries).

Member: alkylglycerone-phosphate synthase (EC 2.5.1.26). Genes: WN51_09812 (A0A0N0BID1)
  a long chain fatty alcohol + a 1-acylglycerone 3-phosphate = a 1-O-alkylglycerone 3-phosphate + a long-chain fatty acid + H(+) [RHEA:36171]
